EMBL GEMs Effusibacillus pohliae DSM 22757: Tyrosine, Tryptophan, and Phenylalanine Metabolism
Organism: Effusibacillus pohliae DSM 22757
21 reactions and 28 genes.
The model file names no subsystems; reactions are grouped by the subsystem or pathway that their identifiers have in BiGG, VMH, KEGG or MetaCyc, so a group may be only a fragment of its pathway.

1. 3-deoxy-D-arabino-heptulosonate 7-phosphate synthetase (DDPA), EC 2.5.1.54
   D-Erythrose 4-phosphate + H2O + Phosphoenolpyruvate => 2-Dehydro-3-deoxy-D-arabino-heptonate 7-phosphate + Phosphate  (cytosol)
   Genes: WP_018130468.1 or WP_018132679.1

2. 3-dehydroquinate synthase (DHQS), EC 4.2.3.4
   2-Dehydro-3-deoxy-D-arabino-heptonate 7-phosphate => 3-Dehydroquinate + Phosphate  (cytosol)
   Genes: WP_018133250.1

3. 3-dehydroquinate dehydratase, irreversible (DHQTi), EC 4.2.1.10
   3-Dehydroquinate => 3-Dehydroshikimate + H2O  (cytosol)
   Genes: WP_026174301.1

4. Shikimate dehydrogenase (SHK3Dr), EC 1.1.1.282
   3-Dehydroshikimate + H+ + Nicotinamide adenine dinucleotide phosphate - reduced <=> Nicotinamide adenine dinucleotide phosphate + Shikimate  (cytosol)
   Genes: WP_018133580.1

5. Shikimate kinase (SHKK), EC 2.7.1.71
   ATP + Shikimate => ADP + H+ + Shikimate 5-phosphate  (cytosol)
   Genes: WP_018132417.1

6. 3-phosphoshikimate 1-carboxyvinyltransferase (PSCVT), EC 2.5.1.19
   Phosphoenolpyruvate + Shikimate 5-phosphate <=> 5-O-(1-Carboxyvinyl)-3-phosphoshikimate + Phosphate  (cytosol)
   Genes: WP_018133258.1

7. Chorismate synthase (CHORS), EC 4.2.3.5
   5-O-(1-Carboxyvinyl)-3-phosphoshikimate => Chorismate + Phosphate  (cytosol)
   Genes: WP_018133249.1

8. Anthranilate synthase (ANS), EC 4.1.3.27
   Chorismate + L-Glutamine => Anthranilate + L-Glutamate + H+ + Pyruvate  (cytosol)
   Genes: WP_018131146.1 or WP_018131147.1 or WP_018132980.1 or (WP_018131147.1 and WP_018131739.1)

9. Anthranilate phosphoribosyltransferase (ANPRT), EC 2.4.2.18
   Anthranilate + 5-Phospho-alpha-D-ribose 1-diphosphate => Diphosphate + N-(5-Phospho-D-ribosyl)anthranilate  (cytosol)
   Genes: WP_018131146.1 or WP_018131147.1 or WP_018133252.1 or WP_083910611.1

10. Phosphoribosylanthranilate isomerase (irreversible) (PRAIi), EC 5.3.1.24
   N-(5-Phospho-D-ribosyl)anthranilate => 1-(2-Carboxyphenylamino)-1-deoxy-D-ribulose 5-phosphate  (cytosol)
   Genes: WP_018133254.1

11. Indole-3-glycerol-phosphate synthase (IGPS), EC 4.1.1.48
   1-(2-Carboxyphenylamino)-1-deoxy-D-ribulose 5-phosphate + H+ => C'-(3-Indolyl)-glycerol 3-phosphate + CO2 + H2O  (cytosol)
   Genes: WP_018133253.1

12. Tryptophan synthase (indoleglycerol phosphate) (TRPS1), EC 4.2.1.20
   C'-(3-Indolyl)-glycerol 3-phosphate + L-Serine => Glyceraldehyde 3-phosphate + H2O + L-Tryptophan  (cytosol)
   Genes: WP_018133255.1 and WP_018133256.1

13. Tryptophan synthase (indoleglycerol phosphate) (TRPS3), EC 4.2.1.20
   C'-(3-Indolyl)-glycerol 3-phosphate => Glyceraldehyde 3-phosphate + Indole  (cytosol)
   Genes: WP_018133256.1

14. Tryptophan synthase (indole) (TRPS2), EC 4.2.1.20
   Indole + L-Serine => H2O + L-Tryptophan  (cytosol)
   Genes: WP_018133255.1

15. Phenylalanine transaminase (PHETA1), EC 2.6.1.9
   2-Oxoglutarate + L-Phenylalanine <=> L-Glutamate + Phenylpyruvate  (cytosol)
   Genes: WP_018130467.1 or WP_018131228.1 or WP_018131997.1 or WP_018132076.1 or WP_018133049.1 or WP_083910466.1

16. Tyrosine transaminase (TYRTA), EC 2.6.1.1, 2.6.1.5, 2.6.1.57
   2-Oxoglutarate + L-Tyrosine <=> 3-(4-Hydroxyphenyl)pyruvate + L-Glutamate  (cytosol)
   Genes: WP_018130467.1 or WP_018131228.1 or WP_018131997.1 or WP_018132076.1 or WP_018133049.1 or WP_083910466.1

17. Indolepyruvate ferredoxin oxidoreductase (hydroxyphenylpyvurate) (IOR3b)
   3-(4-Hydroxyphenyl)pyruvate + Coenzyme A + Ferredoxin (oxidized form 4:2) <=> CO2 + H+ + 4 Hydroxyphenylacetyl CoA C29H42N7O18P3S + Ferredoxin (reduced form 4:2)  (cytosol)

18. Chorismate mutase (CHORM), EC 5.4.99.5
   Chorismate => Prephenate  (cytosol)
   Genes: WP_018130468.1 or WP_018130641.1 or WP_018133251.1 or WP_051074251.1

19. Prephenate dehydrogenase (PPND), EC 1.3.1.12
   Nicotinamide adenine dinucleotide + Prephenate => 3-(4-Hydroxyphenyl)pyruvate + CO2 + Nicotinamide adenine dinucleotide - reduced  (cytosol)
   Genes: WP_018133257.1

20. Prephenate dehydratase (PPNDH), EC 4.2.1.91
   H+ + Prephenate => CO2 + H2O + Phenylpyruvate  (cytosol)
   Genes: WP_018130641.1

21. Quinate dehydrogenase (QUINDH), EC 1.1.1.282
   Nicotinamide adenine dinucleotide + Quinate <=> 3-Dehydroquinate + 2 H+ + Nicotinamide adenine dinucleotide - reduced  (cytosol)
   Genes: WP_018133580.1